Riboflavin/FAD biosynthesis in Plesiomonas shigelloides MS-17-188

Genome GCF_003019855.1 (Gammaproteobacteria); 8 of 12 orthologous groups present.

- ribA, GTP cyclohydrolase II (COG0807; EC 3.5.4.25): C7R88_RS01710 (WP_039044812.1, 196 aa)
  GTP + 4 H2O = 2,5-diamino-6-hydroxy-4-(5-phosphoribosylamino)-pyrimidine + formate + 2 phosphate + 3 H(+)
- RibD1, Diaminohydroxyphosphoribosylaminopyrimidine deaminase (COG0117; EC 3.5.4.26): C7R88_RS14925 (WP_039045511.1, 369 aa)
  2,5-diamino-6-hydroxy-4-(5-phosphoribosylamino)-pyrimidine + H2O + H(+) = 5-amino-6-(5-phospho-D-ribosylamino)uracil + NH4(+)
- RibD2, 5-amino-6-(5-phosphoribosylamino)uracil reductase (COG1985; EC 1.1.1.193): C7R88_RS14925 (WP_039045511.1, 369 aa)
  5-amino-6-(5-phospho-D-ribitylamino)uracil + NADP(+) = 5-amino-6-(5-phospho-D-ribosylamino)uracil + NADPH + H(+)
- RibB, 3,4-dihydroxy-2-butanone 4-phosphate synthase (COG0108; EC 4.1.99.12): C7R88_RS10280 (WP_010862908.1, 216 aa)
  D-ribulose 5-phosphate = (2S)-2-hydroxy-3-oxobutyl phosphate + formate + H(+)
- RibE, 6,7-dimethyl-8-ribityllumazine synthase (COG0054; EC 2.5.1.78): C7R88_RS14935 (WP_106911944.1, 154 aa)
  (2S)-2-hydroxy-3-oxobutyl phosphate + 5-amino-6-(D-ribitylamino)uracil = 6,7-dimethyl-8-(1-D-ribityl)lumazine + phosphate + 2 H2O + H(+)
- RibC, Riboflavin synthase (COG0307; EC 2.5.1.9): C7R88_RS03010 (WP_106910769.1, 215 aa), C7R88_RS14930 (WP_106911943.1, 222 aa)
  2 6,7-dimethyl-8-(1-D-ribityl)lumazine + H(+) = 5-amino-6-(D-ribitylamino)uracil + riboflavin
- RibF1, FAD synthase (COG0196; EC 2.7.7.2): C7R88_RS13385 (WP_106911825.1, 312 aa)
  FMN + ATP + H(+) = FAD + diphosphate
- RibL, FAD synthase (COG0615; EC 2.7.7.2): C7R88_RS10695 (WP_039046363.1, 156 aa)
  FMN + ATP + H(+) = FAD + diphosphate
Not found in this genome: gch3 (COG2429), ArfB (COG1402), RibCA (COG1731), RifK (COG1339)
